MapMan bin: Phytohormone action > jasmonic acid > biosynthesis > allene oxidase synthase (AOS)
Species: Physcomitrium patens
Database: MapMan bin assignment (MapMan store resource 542)
Identifier: 11.7.1.3
Parent bin: Phytohormone action > jasmonic acid > biosynthesis

Genes assigned to this bin (2):
- pp3c1_7150v3.1
- pp3c7_25640v3.1
